MapMan bin: Chromatin organisation > post-translational histone modification > histone lysine methylation > JmjC group histone demethylase activities > histone demethylase (JMJD6)
Species: Amborella trichopoda
Database: MapMan bin assignment (PLAZA 5.0)
Identifier: 12.3.3.8.3
Parent bin: Chromatin organisation > post-translational histone modification > histone lysine methylation > JmjC group histone demethylase activities

Genes assigned to this bin (2):
- ATR0697G006
- ATR0782G122
